Ribosome 50S subunit in Candidatus Thorarchaeota archaeon bin27

Genome GCA_020348985.1 (Asgardarchaeota); 18 of 33 orthologous groups present.

- RplA, Ribosomal protein L1 (COG0081): JSW61_02505 (UCE10820.1, 218 aa)
- RplB, Ribosomal protein L2 (COG0090): JSW61_08855 (UCE09087.1, 239 aa)
- RplC, Ribosomal protein L3 (COG0087): JSW61_08840 (UCE09084.1, 335 aa)
- RplD, Ribosomal protein L4 (COG0088): JSW61_08845 (UCE09085.1, 262 aa)
- RplE, Ribosomal protein L5 (COG0094): JSW61_05025 (UCE11877.1, 174 aa)
- RplF, Ribosomal protein L6P/L9E (COG0097): JSW61_05040 (UCE11303.1, 187 aa)
- RplJ, Ribosomal protein L10 (COG0244): JSW61_02500 (UCE10819.1, 338 aa)
- RplK, Ribosomal protein L11 (COG0080): JSW61_02510 (UCE10821.1, 167 aa)
- RplM, Ribosomal protein L13 (COG0102): JSW61_13685 (UCE11951.1, 145 aa)
- RplN, Ribosomal protein L14 (COG0093): JSW61_05010 (UCE11299.1, 140 aa)
- RplO, Ribosomal protein L15 (COG0200): JSW61_05075 (UCE11309.1, 149 aa)
- RplP, Ribosomal protein L16/L10AE (COG0197): JSW61_06725 (UCE11897.1, 179 aa)
- RplR, Ribosomal protein L18 (COG0256): JSW61_05055 (UCE11306.1, 248 aa)
- RplV, Ribosomal protein L22 (COG0091): JSW61_04985 (UCE11294.1, 154 aa)
- RplW, Ribosomal protein L23 (COG0089): JSW61_08850 (UCE09086.1, 87 aa)
- RplX, Ribosomal protein L24 (COG0198): JSW61_05015 (UCE11300.1, 128 aa)
- RpmC, Ribosomal protein L29 (COG0255): JSW61_04995 (UCE11296.1, 70 aa)
- RpmD, Ribosomal protein L30/L7E (COG1841): JSW61_05065 (UCE11879.1, 154 aa)
Not found in this genome: RplI (COG0359), RplL (COG0222), RplQ (COG0203), RplS (COG0335), RplT (COG0292), RplU (COG0261), RplY (COG1825), RpmA (COG0211), RpmB (COG0227), RpmE (COG0254), RpmF (COG0333), RpmG (COG0267), RpmH (COG0230), RpmI (COG0291), RpmJ (COG0257)
